Glycosylphosphatidylinositol-anchor biosynthesis in Leishmania donovani

Class: Glycolipid biosynthesis. Proteins placed by automatic annotation (unreviewed entries).

Other members. Genes: LdCL_240008200 (E9BGP5), LdCL_330024400 (A0A3Q8IK70), LdCL_360057000 (A0A3Q8ILG4), LdCL_300025600 (A0A3Q8IS10), LdCL_080006500 (A0A3S5H631), LdCL_090005500 (A0A3S5H6A6), LdCL_180008500 (A0A3S5H727), LdCL_180014800 (A0A3S7WV16), LdCL_360023400 (A0A3S7XAV4)
